Tryptophan metabolism in Enterococcus flavescens ERR2221217
Subsystem of AGORA2 Enterococcus flavescens ERR2221217, a genome-scale metabolic model of Enterococcus flavescens ERR2221217, version 2.01. It holds 8 reactions and 7 genes.

- chorismate + L-glutamine → anthranilate + L-glutamate + H+ + Pyruvate in the cytosol. anthranilate synthase (EC 4.1.3.27), encoded by ERR2221217.contigs.RAST.CDS.2755 and ERR2221217.contigs.RAST.CDS.2754.
- anthranilate + 5-Phospho-alpha-D-ribose 1-diphosphate → Diphosphate + N-(5-Phospho-D-ribosyl)anthranilate in the cytosol. anthranilate phosphoribosyltransferase (EC 2.4.2.18), encoded by ERR2221217.contigs.RAST.CDS.2753.
- N-(5-Phospho-D-ribosyl)anthranilate ⇌ 1-(2-Carboxyphenylamino)-1-deoxy-D-ribulose 5-phosphate in the cytosol. phosphoribosylanthranilate isomerase (EC 5.3.1.24), encoded by ERR2221217.contigs.RAST.CDS.2751.
- 1-(2-Carboxyphenylamino)-1-deoxy-D-ribulose 5-phosphate + H+ → C-(3-Indolyl)-glycerol 3-phosphate + CO2 + H2O in the cytosol. indole-3-glycerol-phosphate synthase (EC 4.1.1.48), encoded by ERR2221217.contigs.RAST.CDS.2752.
- C-(3-Indolyl)-glycerol 3-phosphate + L-serine → Glyceraldehyde 3-phosphate + H2O + L-tryptophan in the cytosol. tryptophan synthase (indoleglycerol phosphate) (EC 4.2.1.20), encoded by ERR2221217.contigs.RAST.CDS.2750 and ERR2221217.contigs.RAST.CDS.2749.
- C-(3-Indolyl)-glycerol 3-phosphate ⇌ Glyceraldehyde 3-phosphate + Indole in the cytosol. (1S,2R)-1-C-(indol-3-yl)glycerol 3-phosphate (EC 4.2.1.20), encoded by ERR2221217.contigs.RAST.CDS.2750 and ERR2221217.contigs.RAST.CDS.2749.
- Indole + L-serine → H2O + L-tryptophan in the cytosol. tryptophan synthase (indole) (EC 4.2.1.122, 4.2.1.20), encoded by ERR2221217.contigs.RAST.CDS.2749 and ERR2221217.contigs.RAST.CDS.2750.
- chorismate + Ammonium → anthranilate + H2O + H+ + Pyruvate in the cytosol. anthranilate synthase 2 (EC 4.1.3.27), encoded by ERR2221217.contigs.RAST.CDS.2755 and ERR2221217.contigs.RAST.CDS.2754.

Genes: ERR2221217.contigs.RAST.CDS.2753, ERR2221217.contigs.RAST.CDS.2755, ERR2221217.contigs.RAST.CDS.2754, ERR2221217.contigs.RAST.CDS.2752, ERR2221217.contigs.RAST.CDS.2751, ERR2221217.contigs.RAST.CDS.2750, ERR2221217.contigs.RAST.CDS.2749